Cationic antimicrobial peptide (CAMP) resistance - Citrobacter freundii CFNIH1
KEGG pathway cfd01503
Organism: Citrobacter freundii CFNIH1 (Prokaryotes > Bacteria > Enterobacteria > Citrobacter)
Genes are placed on KEGG's reference pathway by orthology. The organism may not use every step.
Class: Human Diseases > Drug resistance: antimicrobial

Cationic antimicrobial peptides (CAMPs) play an important role in host defense against microbial infection and are key components of the innate immune response. These are found among all classes of life ranging from prokaryotes to humans. In addition to the natural peptides, thousands of synthetic variants have been produced. CAMPs weaken the integrity of the bacterial inner and outer membranes and subsequently kill bacterial cells. On the other hand, bacteria have developed a number of mechanisms against CAMPs. These resistance mechanisms include decreased affinity to CAMPs by substitution of anionic cell surface constituents with cationic molecules; biosynthesis and crosslinking of cell envelope components; external trapping mechanisms that bind or neutralize the CAMPs by direct secretion of proteins, or the release of CAMPs binding molecules from the host cell surface; membrane efflux pumps; and production of peptidases.

Interactions and regulation (reference wiring, genes placed by orthology)
* C18G peptide activates CFNIH1_15730 [phoQ].
* CFNIH1_15730 [phoQ] activates CFNIH1_15735 [phoP].
* CFNIH1_15735 [phoP] induces expression of pagP, CFNIH1_22830 [arnB], CFNIH1_22835 [arnC], CFNIH1_22840 [arnA], CFNIH1_22845 [arnD], arnT, CFNIH1_22855 [arnE], CFNIH1_22860 [arnF] and CFNIH1_22865 [pmrD].
* CFNIH1_22865 [pmrD] activates CFNIH1_08240 [basR].
* CFNIH1_08240 [basR] induces expression of CFNIH1_22830 [arnB], CFNIH1_22835 [arnC], CFNIH1_22840 [arnA], CFNIH1_22845 [arnD], arnT, CFNIH1_22855 [arnE], CFNIH1_22860 [arnF] and CFNIH1_08245 [eptA].
* CFNIH1_08235 [basS] activates CFNIH1_08240 [basR].
* CFNIH1_18755 [sapA] binds CFNIH1_18760 [sapB].
* CFNIH1_18770 [sapD] binds CFNIH1_18760 [sapB].
* CFNIH1_18775 [sapF] binds CFNIH1_18765 [sapC].
* CFNIH1_10645 [cutF] activates cpxA.
* cpxA activates CFNIH1_07155 [cpxR].
* CFNIH1_07155 [cpxR] induces expression of amiC/CFNIH1_08505 [amiABC]/CFNIH1_23625 [amiABC], CFNIH1_14205 [ldtA_B_C_E] group (CFNIH1_14205 [ldtA_B_C_E], CFNIH1_15660 [ldtA_B_C_E], CFNIH1_16870 [ldtA_B_C_E], CFNIH1_21070 [ldtA_B_C_E]), CFNIH1_10495 [degP], CFNIH1_06865 [dsbA]/CFNIH1_14995 [dsbA], CFNIH1_04555 [PPIA] and CFNIH1_17685 [marA].
* CFNIH1_17685 [marA] induces expression of CFNIH1_12470 [acrA], CFNIH1_12465 [acrB]/CFNIH1_21825 [acrB] and CFNIH1_02415 [tolC].
* CFNIH1_12470 [acrA] binds CFNIH1_12465 [acrB]/CFNIH1_21825 [acrB].
* The complex of CFNIH1_12470 [acrA] + CFNIH1_12465 [acrB]/CFNIH1_21825 [acrB] binds CFNIH1_02415 [tolC].
* CFNIH1_10585 [lpxA] activates KDO2-lipid A.

Genes
* CFNIH1_15730: sensor protein PhoQ [K07637; EC 2.7.13.3]
* CFNIH1_15735: transcriptional regulator [K07660]
* CFNIH1_05330: phosphoethanolamine transferase [K12975; EC 2.7.8.42]
* pagP (CFNIH1_13280): phospholipid:lipid A palmitoyltransferase [K12973; EC 2.3.1.251]
* CFNIH1_22830: UDP-4-amino-4-deoxy-L-arabinose-oxoglutarate aminotransferase [K07806; EC 2.6.1.87]
* CFNIH1_22835: UDP phosphate 4-deoxy-4-formamido-L-arabinose transferase [K10012; EC 2.4.2.53]
* CFNIH1_22840: UDP-4-amino-4-deoxy-L-arabinose formyltransferase [K10011; EC 2.1.2.13, 1.1.1.305]
* CFNIH1_22845: 4-deoxy-4-formamido-L-arabinose-phospho-UDP deformylase [K13014; EC 3.5.1.-]
* arnT (CFNIH1_22850): 4-amino-4-deoxy-L-arabinose transferase [K07264; EC 2.4.2.43]
* CFNIH1_22855: 4-amino-4-deoxy-L-arabinose-phospho-UDP flippase [K12962]
* CFNIH1_22860: 4-amino-4-deoxy-L-arabinose-phospho-UDP flippase [K12963]
* CFNIH1_22865: signal transduction protein PmrD [K19238]
* CFNIH1_08235: sensor protein BasS/PmrB [K07643; EC 2.7.13.3]
* CFNIH1_08240: transcriptional regulator [K07771]
* CFNIH1_08245: hydrolase [K03760; EC 2.7.8.43]
* CFNIH1_18755: peptide ABC transporter substrate-binding protein [K19226]
* CFNIH1_18760: peptide ABC transporter permease [K19227]
* CFNIH1_18765: peptide ABC transporter permease [K19228]
* CFNIH1_18770: peptide ABC transporter ATP-binding protein [K19229]
* CFNIH1_18775: peptide ABC transporter ATP-binding protein [K19230]
* CFNIH1_10645: copper homeostasis protein [K06079]
* cpxA (CFNIH1_07150): two-component sensor protein [K07640; EC 2.7.13.3]
* CFNIH1_07155: transcriptional regulator [K07662]
* amiC (CFNIH1_01045): N-acetylmuramoyl-L-alanine amidase [K01448; EC 3.5.1.28]
* CFNIH1_08505: N-acetylmuramoyl-l-alanine amidase II [K01448; EC 3.5.1.28]
* CFNIH1_23625: N-acetylmuramoyl-l-alanine amidase I [K01448; EC 3.5.1.28]
* CFNIH1_14205: L,D-transpeptidase [K19236]
* CFNIH1_15660: peptigoglycan-binding protein LysM [K19236]
* CFNIH1_16870: murein L,D-transpeptidase [K19236]
* CFNIH1_21070: L,D-transpeptidase [K19236]
* CFNIH1_10495: serine endoprotease [K04771; EC 3.4.21.107]
* CFNIH1_06865: protein disulfide isomerase [K03673; EC 1.8.4.15]
* CFNIH1_14995: protein disulfide isomerase [K03673; EC 1.8.4.15]
* CFNIH1_04555: peptidylprolyl isomerase [K03767; EC 5.2.1.8]
* CFNIH1_17685: transcriptional regulator [K13632]
* CFNIH1_12470: multidrug transporter [K03585]
* CFNIH1_12465: multidrug transporter [K18138]
* CFNIH1_21825: multidrug transporter [K18138]
* CFNIH1_02415: hypothetical protein [K12340]
* CFNIH1_10585: UDP-N-acetylglucosamine acyltransferase [K00677; EC 2.3.1.129]
